AGORA2 Bacteroides cellulosilyticus ERR2230100: Alanine and aspartate metabolism
Organism: Bacteroides cellulosilyticus ERR2230100
9 reactions and 12 genes.

- L-alanine + glyoxylate → Glycine + Pyruvate in the cytosol. Alanine glyoxylate aminotransferase (irreversible) (EC 2.6.1.44), encoded by unknown gene and ERR2230100.contigs.RAST.CDS.4783.
- L-alanine + H2O + NAD+ ⇌ H+ + NADH + Ammonium + Pyruvate in the cytosol. Alanine dehydrogenase (EC 1.4.1.1), encoded by ERR2230100.contigs.RAST.CDS.1697.
- L-alanine ⇌ D-alanine in the cytosol. Alanine Racemase (EC 5.1.1.1), encoded by ERR2230100.contigs.RAST.CDS.3433.
- 2 D-alanine + ATP → ADP + D-Alanyl-D-alanine + H+ + phosphate in the cytosol. D-alanine--D-alanine ligase (EC 6.3.2.4), no gene assigned.
- L-aspartate + ATP + L-citrulline → AMP + N(omega)-(L-Arginino)succinate + H+ + Diphosphate in the cytosol. Argininosuccinate Synthase (EC 6.3.4.5), encoded by ERR2230100.contigs.RAST.CDS.5151.
- N(omega)-(L-Arginino)succinate ⇌ L-arginine + Fumarate in the cytosol. Argininosuccinate Lyase (EC 4.3.2.1), encoded by ERR2230100.contigs.RAST.CDS.5115.
- L-aspartate + ATP + L-glutamine + H2O → AMP + L-asparagine + L-glutamate + H+ + Diphosphate in the cytosol. Asparagine Synthase (Glutamine-Hydrolysing) (EC 6.3.5.4), encoded by ERR2230100.contigs.RAST.CDS.2566 or ERR2230100.contigs.RAST.CDS.5376.
- 2-Oxoglutarate + L-aspartate ⇌ L-glutamate + Oxaloacetate in the cytosol. Aspartate Transaminase (EC 2.6.1.1), encoded by ERR2230100.contigs.RAST.CDS.1655 or ERR2230100.contigs.RAST.CDS.2405 or ERR2230100.contigs.RAST.CDS.1022 or ERR2230100.contigs.RAST.CDS.3112.
- L-aspartate + ATP + Ammonium → AMP + L-asparagine + H+ + Diphosphate in the cytosol. asparagine synthetase (EC 6.3.1.1), encoded by ERR2230100.contigs.RAST.CDS.2917.